L-phenylalanine biosynthesis in Aporhodopirellula rubra

Class: Amino-acid biosynthesis. Proteins placed by automatic annotation (unreviewed entries).

Sub-pathway: phenylpyruvate from prephenate
Step 1 of 1: prephenate dehydratase (EC 4.2.1.51). Genes: FHS27_005550 (A0A7W5H933)
  prephenate + H(+) = 3-phenylpyruvate + CO2 + H2O [RHEA:21648]
